# Rmc1
Organism: Mus musculus (translated from human by orthology)
Identifier: Q8VC42
Protein name: Regulator of MON1-CCZ1 complex

Regulation collected from pathway and interaction resources:
- Ar (Androgen receptor) regulates transcription of Rmc1 [HTRIdb; PMID 20610535]
- Foxp3 (Forkhead box protein P3) regulates transcription of Rmc1 [HTRIdb; PMID 20554955]